Organism: Mesonia hippocampi. Proteins placed by automatic annotation (unreviewed entries).

Sub-pathway: protoheme from protoporphyrin-IX
Step 1 of 1: protoporphyrin ferrochelatase (EC 4.98.1.1); coproporphyrin ferrochelatase (EC 4.99.1.9). Genes: hemH (GGR32_000811, A0A840EUH0)
  heme b + 2 H(+) = protoporphyrin IX + Fe(2+) [RHEA:22584]
  Fe-coproporphyrin III + 2 H(+) = coproporphyrin III + Fe(2+) [RHEA:49572]

Pathway: protoheme biosynthesis (porphyrin-containing compound metabolism) in Mesonia hippocampi.
